Organism: Solanum tuberosum
Source: MapMan bin assignment (Mercator4 v7, UniTato)

Genes assigned to this bin (1):
- Soltu.DM.03G021220

MapMan bin: Cell division > meiotic recombination > meiotic double strand break initiation > meiotic topoisomerase-VI complex > accessory component *(MIDGET)
Identifier: 12.3.2.1.3
Parent bin: Cell division > meiotic recombination > meiotic double strand break initiation > meiotic topoisomerase-VI complex
